One subsystem of AGORA2 Blautia producta ERR2221380, a genome-scale metabolic model of Blautia producta ERR2221380, version 2.01: 3 reactions and 5 genes.

1. biotin-[acetyl-CoA-carboxylase] ligase, irreversible, EC 6.2.1.11, 6.3.4.9, 6.3.4.10, 6.3.4.11, 6.3.4.15
   Biotinyl-5-AMP + Diphosphate -> ATP + Biotin + proton  (cytosol)
   Genes: ERR2221380.contigs.RAST.CDS.2734

2. biotin-carboxyl-carrier-protein:carbon-dioxide ligase (ADP-forming)
   Holocarboxylase (biotin covalent bound to Lys residue of apoC) + ATP + Bicarbonate -> ADP + Carboxybiotin-carboxyl-carrier protein + proton + hydrogenphosphate  (cytosol)
   Genes: (ERR2221380.contigs.RAST.CDS.2734 or ERR2221380.contigs.RAST.CDS.4401) and ERR2221380.contigs.RAST.CDS.1872 and ERR2221380.contigs.RAST.CDS.2734 and ERR2221380.contigs.RAST.CDS.1874

3. Biotin synthase, EC 2.8.1.6
   S-Adenosyl-L-methionine + Dethiobiotin + Sulfur -> Biotin + 5-Deoxyadenosine + proton + L-methionine  (cytosol)
   Genes: ERR2221380.contigs.RAST.CDS.3537

Genes: ERR2221380.contigs.RAST.CDS.2734, ERR2221380.contigs.RAST.CDS.4401, ERR2221380.contigs.RAST.CDS.1872, ERR2221380.contigs.RAST.CDS.1874, ERR2221380.contigs.RAST.CDS.3537

Subsystem: Biotin metabolism